A KEGG organism pathway
Organism: Ketobacter alkanivorans (Prokaryotes > Bacteria > other Gammaproteobacteria > Ketobacter)
Genes are placed on KEGG's reference pathway by orthology. The organism may not use every step.

Reactions
- di-trans,poly-cis-Undecaprenyl diphosphate => di-trans,poly-cis-Undecaprenyl phosphate. di-trans,poly-cis-Undecaprenyl diphosphate + H2O <=> di-trans,poly-cis-Undecaprenyl phosphate + Orthophosphate (R05627, EC 3.6.1.27). Catalysed by undecaprenyl-diphosphatase: Kalk_04415; undecaprenyl-diphosphatase: Kalk_16590.

Name of this pathway: Teichoic acid biosynthesis - Ketobacter alkanivorans
KEGG pathway kak00552
Class: Metabolism > Glycan biosynthesis and metabolism

Teichoic acids (TAs) are a class of cell surface glycopolymers found in the cell wall of Gram-positive bacteria. They are anionic polymers consisting of glycerol phosphate (GroP) or ribitol phosphate (RboP) repeat units linked by phosphodiester bonds. There are two types of teichoic acids: wall teichoic acid (WTA), which is attached to peptidoglycan by a disaccharide linkage unit, and lipoteichoic acid (LTA), which is attached to the plasma membrane by the Glc-DAG anchor. The repat units of both WTA and LTA may further be modified by glycosyl residues and/or D-alanine esters, generating structural variations.
